Folate biosynthesis in Aquitalea pelogenes CCM 7557
Subsystem of EMBL GEMs Aquitalea pelogenes CCM 7557, a genome-scale metabolic model of Aquitalea pelogenes CCM 7557. It holds 3 reactions and 2 genes.
The model file names no subsystems; reactions are grouped by the subsystem or pathway that their identifiers have in BiGG, VMH, KEGG or MetaCyc, so a group may be only a fragment of its pathway.

1. Dihydroneopterin aldolase
   Dihydroneopterin -> Glycolaldehyde + 2 Amino 4 hydroxy 6 hydroxymethyl 7 8 dihydropteridine  (cytosol)
   Genes: WP_062789340.1

2. Dihydropteroate synthase
   4-Aminobenzoate + 2 Amino 4 hydroxy 6 hydroxymethyl 7 8 dihydropteridine -> Dihydropteroate + H2O  (cytosol)
   Genes: WP_045845431.1

3. PABB, EC 2.6.1.85
   Chorismate + Ammonium -> 4-amino-4-deoxychorismate + H2O  (cytosol)

Genes: WP_062789340.1, WP_045845431.1